ABC transporters - Pyrobaculum islandicum
KEGG pathway pis02010
Organism: Pyrobaculum islandicum (Prokaryotes > Archaea > Thermoproteota > Pyrobaculum)
Genes are placed on KEGG's reference pathway by orthology. The organism may not use every step.
Only part of this genome's gene assignments is listed here.
Class: Environmental Information Processing > Membrane transport

The ATP-binding cassette (ABC) transporters form one of the largest known protein families, and are widespread in bacteria, archaea, and eukaryotes. They couple ATP hydrolysis to active transport of a wide variety of substrates such as ions, sugars, lipids, sterols, peptides, proteins, and drugs. The structure of a prokaryotic ABC transporter usually consists of three components; typically two integral membrane proteins each having six transmembrane segments, two peripheral proteins that bind and hydrolyze ATP, and a periplasmic (or lipoprotein) substrate-binding protein. Many of the genes for the three components form operons as in fact observed in many bacterial and archaeal genomes. On the other hand, in a typical eukaryotic ABC transporter, the membrane spanning protein and the ATP-binding protein are fused, forming a multi-domain protein with the membrane-spanning domain (MSD) and the nucleotide-binding domain (NBD).

[Interactions and regulation (reference wiring, genes placed by orthology)]
* Orthophosphate is linked to the complex of Pisl_1525 [pstB] + Pisl_0259 [pstC] (relation type not given).
* Molybdate/Tungstate is linked to the complex of Pisl_0057 [wtpC] + Pisl_0058 [wtpB] + Pisl_0059 [wtpA] (relation type not given).
* Tungstate is linked to the complex of Pisl_0048 [tupC] + Pisl_0047 [tupB] + Pisl_0046 [tupA] (relation type not given).
* Spermidine/Putrescine is linked to the complex of Pisl_0285 [potA] + Pisl_0286 [potB] + Pisl_0287 [potC] + Pisl_1188 [potD] (relation type not given).
* Thiamine is linked to the complex of Pisl_1960 [thiQ] + Pisl_1959 [thiP] (relation type not given).
* Fe3+ is linked to the complex of Pisl_0077 [afuC] + Pisl_0076 [afuB] + Pisl_0075 [afuA] (relation type not given).
* Galactose oligosaccharide/Cyclomaltodextrin/Maltodextrin is linked to the complex of Pisl_0988 [ganQ] + Pisl_0987 [ganP] + Pisl_0986 [cycB] (relation type not given).
* L-Valine/L-Leucine/L-Isoleucine is linked to the complex of Pisl_0503 [livF] + Pisl_0318 [livM] + Pisl_0316 [livK] group (Pisl_0316 [livK], Pisl_0504 [livK], Pisl_0592 [livK], Pisl_1524 [livK]) (relation type not given).
* Adenosine/Inosine/Uridine is linked to the complex of Pisl_0473 [nupC] + Pisl_0976 [nupA] (relation type not given).
* Cobalt ion is linked to the complex of Pisl_0211 [cbiQ] + Pisl_0213 [cbiM] + Pisl_0210 [cbiO] + Pisl_0212 [cbiN] (relation type not given).
* Nickel is linked to the complex of Pisl_0211 [cbiQ] + Pisl_0213 [cbiM] + Pisl_0210 [cbiO] (relation type not given).

[Genes]
* Pisl_0503: amino acid/amide ABC transporter ATP-binding protein 2, HAAT family [K01996]
* Pisl_0318: amino acid/amide ABC transporter membrane protein 2, HAAT family [K01998]
* Pisl_0316: amino acid/amide ABC transporter substrate-binding protein, HAAT family [K01999]
* Pisl_0504: amino acid/amide ABC transporter substrate-binding protein, HAAT family [K01999]
* Pisl_0592: amino acid/amide ABC transporter substrate-binding protein, HAAT family [K01999]
* Pisl_1524: amino acid/amide ABC transporter substrate-binding protein, HAAT family [K01999]
* Pisl_0210: cobalt/nickel transport system ATP-binding protein [K02006]
* Pisl_0213: cobalt/nickel transport system permease protein [K02007]
* Pisl_0211: cobalt/nickel transport system permease protein [K02008]
* Pisl_0212: cobalt/nickel transport protein [K02009]
* Pisl_0077: ABC transporter related protein [K02010; EC 7.2.2.7]
* Pisl_0076: iron(III) transport system permease protein [K02011]
* Pisl_0075: iron(III) transport system substrate-binding protein [K02012]
* Pisl_1525: phosphate ABC transporter ATP-binding protein, PhoT family [K02036; EC 7.3.2.1]
* Pisl_0259: phosphate ABC transporter membrane protein 1, PhoT family [K02037]
* Pisl_1960: carbohydrate ABC transporter ATP-binding protein, CUT1 family [K02062; EC 7.6.2.15]
* Pisl_1959: thiamine transport system permease protein [K02063]
* Pisl_0046: tungstate transport system substrate-binding protein [K05772]
* Pisl_0047: tungstate transport system permease protein [K05773]
* Pisl_0048: ABC transporter related protein [K06857; EC 7.3.2.6]
* Pisl_1188: spermidine/putrescine transport system substrate-binding protein [K11069]
* Pisl_0287: spermidine/putrescine transport system permease protein [K11070]
* Pisl_0286: spermidine/putrescine transport system permease protein [K11071]
* Pisl_0285: ABC transporter related protein [K11072; EC 7.6.2.11]
* Pisl_0059: molybdate/tungstate transport system substrate-binding protein [K15495]
* Pisl_0058: molybdate/tungstate transport system permease protein [K15496]
* Pisl_0057: carbohydrate ABC transporter ATP-binding protein, CUT1 family [K15497; EC 7.3.2.5, 7.3.2.6]
* Pisl_0986: arabinogalactan oligomer / maltooligosaccharide transport system substrate-binding protein [K15770]
* Pisl_0987: arabinogalactan oligomer / maltooligosaccharide transport system permease protein [K15771]
* Pisl_0988: arabinogalactan oligomer / maltooligosaccharide transport system permease protein [K15772]
* Pisl_0473: nucleoside ABC transporter membrane protein [K23536]
* Pisl_0976: nucleoside ABC transporter ATP-binding protein [K23537]
